Pathway: Phosphotransferase system (PTS) - Clostridium argentinense
KEGG pathway carg02060
Organism: Clostridium argentinense (Prokaryotes > Bacteria > Clostridia > Clostridium)
The steps and any description are KEGG's general ones. This genome's genes are matched to them by orthology.
Class: Environmental Information Processing > Membrane transport

Interactions and regulation (reference wiring, genes placed by orthology)
RSJ17_13335 [ptsI] activates RSJ17_13380 [ptsH]/RSJ17_14280 [ptsH] by phosphorylation.
RSJ17_13380 [ptsH]/RSJ17_14280 [ptsH] activates the complex of RSJ17_13365 [celB] + RSJ17_13370 [celA] + RSJ17_13355 [celC] by phosphorylation.
The complex of RSJ17_13365 [celB] + RSJ17_13370 [celA] + RSJ17_13355 [celC] is linked to N,N'-Diacetylchitobiose 6'-phosphate/6-Phospho-beta-D-glucosyl-(1,4)-D-glucose (relation type not given).
Cellobiose/Chitobiose is linked to the complex of RSJ17_13365 [celB] + RSJ17_13370 [celA] + RSJ17_13355 [celC] (relation type not given).

Genes
RSJ17_13335: phosphoenolpyruvate--protein phosphotransferase [K08483; EC 2.7.3.9]
RSJ17_13380: phosphocarrier protein HPr [K02784]
RSJ17_14280: HPr family phosphocarrier protein [K02784]
RSJ17_13355: PTS lactose/cellobiose transporter subunit IIA [K02759; EC 2.7.1.196, 2.7.1.205]
RSJ17_13370: PTS sugar transporter subunit IIB [K02760; EC 2.7.1.196, 2.7.1.205]
RSJ17_13365: PTS lactose transporter subunit IIC [K02761]
